Lipooligosaccharide biosynthesis in Paraburkholderia ultramafica

Class: Bacterial outer membrane biogenesis. Proteins placed by automatic annotation (unreviewed entries).

Other members. Genes: LMG28614_00355 (A0A6S7AT93)
